One subsystem of EMBL GEMs Pacificimonas flava JLT2012, a genome-scale metabolic model of Pacificimonas flava JLT2012: 24 reactions and 2 genes.
The model file names no subsystems; reactions are grouped by the subsystem or pathway that their identifiers have in BiGG, VMH, KEGG or MetaCyc, so a group may be only a fragment of its pathway.

1. 3 Hydroxyacyl ACPCoA Transacylase
   (R)-3-Hydroxydecanoyl-[acyl-carrier protein] + CoA ⇌ Acyl carrier protein + (R)-Hydroxydecanoyl-CoA  (cytosol)

2. 3 Hydroxyacyl ACPCoA Transacylase
   (R)-3-Hydroxydodecanoyl-[acyl-carrier protein] + CoA ⇌ Acyl carrier protein + (R)-3-Hydroxydodecanoyl-CoA  (cytosol)

3. 3 Hydroxyacyl ACPCoA Transacylase
   (R)-3-Hydroxytetradecanoyl-[acyl-carrier protein] + CoA ⇌ Acyl carrier protein + (R)-3-hydroxytetradecanoyl-coa  (cytosol)

4. 3 Hydroxyacyl ACPCoA Transacylase
   (R)-3-Hydroxyhexanoyl-[acyl-carrier protein] + CoA ⇌ Acyl carrier protein + (R)-Hydroxyhexanoyl-CoA  (cytosol)

5. 3 Hydroxyacyl ACPCoA Transacylase
   (R)-3-Hydroxyoctanoyl-[acyl-carrier protein] + CoA ⇌ Acyl carrier protein + (R)-Hydroxyoctanoyl-CoA  (cytosol)

6. PHAPC80
   (R)-Hydroxyoctanoyl-CoA + Medium-chain length Polyhydroxyalkanoate growing. → CoA + C8:0-Medium-chain length Polyhydroxyalkanoate.  (cytosol)
   Genes: WP_088713757.1

7. DPHAPC80
   CoA + C8:0-Medium-chain length Polyhydroxyalkanoate. → (R)-Hydroxyoctanoyl-CoA + Medium-chain length Polyhydroxyalkanoate growing.  (cytosol)

8. 3R  3 Hydroxyacyl CoANADP oxidoreductase, EC 1.1.1.36
   3-Oxooctanoyl-CoA + H+ + NADPH ⇌ NADP+ + (R)-Hydroxyoctanoyl-CoA  (cytosol)
   Genes: WP_088713098.1

9. PHAPC100
   (R)-Hydroxydecanoyl-CoA + Medium-chain length Polyhydroxyalkanoate growing. → CoA + C10:0-Medium-chain length Polyhydroxyalkanoate.  (cytosol)
   Genes: WP_088713757.1

10. DPHAPC100
   CoA + C10:0-Medium-chain length Polyhydroxyalkanoate. → (R)-Hydroxydecanoyl-CoA + Medium-chain length Polyhydroxyalkanoate growing.  (cytosol)

11. 3R  3 Hydroxyacyl CoANADP oxidoreductase, EC 1.1.1.36
   3-Oxodecanoyl-CoA + H+ + NADPH ⇌ NADP+ + (R)-Hydroxydecanoyl-CoA  (cytosol)
   Genes: WP_088713098.1

12. PHAPC120
   (R)-3-Hydroxydodecanoyl-CoA + Medium-chain length Polyhydroxyalkanoate growing. → CoA + C12:0-Medium-chain length Polyhydroxyalkanoate.  (cytosol)
   Genes: WP_088713757.1

13. DPHAPC120
   CoA + C12:0-Medium-chain length Polyhydroxyalkanoate. → (R)-3-Hydroxydodecanoyl-CoA + Medium-chain length Polyhydroxyalkanoate growing.  (cytosol)

14. R  Hydroxyacyl CoANADP oxidoreductase
   3-Oxododecanoyl-CoA + H+ + NADPH ⇌ NADP+ + (R)-3-Hydroxydodecanoyl-CoA  (cytosol)
   Genes: WP_088713098.1

15. PHAPC121
   (R)-Hydroxydodecanoyl-5-en-CoA + Medium-chain length Polyhydroxyalkanoate growing. → CoA + C12:1-Medium-chain length Polyhydroxyalkanoate.  (cytosol)
   Genes: WP_088713757.1

16. DPHAPC121
   CoA + C12:1-Medium-chain length Polyhydroxyalkanoate. → (R)-Hydroxydodecanoyl-5-en-CoA + Medium-chain length Polyhydroxyalkanoate growing.  (cytosol)

17. PHAPC140
   (R)-3-hydroxytetradecanoyl-coa + Medium-chain length Polyhydroxyalkanoate growing. → CoA + C14:0-Medium-chain length Polyhydroxyalkanoate.  (cytosol)
   Genes: WP_088713757.1

18. DPHAPC140
   CoA + C14:0-Medium-chain length Polyhydroxyalkanoate. → (R)-3-hydroxytetradecanoyl-coa + Medium-chain length Polyhydroxyalkanoate growing.  (cytosol)

19. 3R  3 Hydroxyacyl CoANADP oxidoreductase, EC 1.1.1.36
   3-Oxotetradecanoyl-CoA + H+ + NADPH ⇌ NADP+ + (R)-3-hydroxytetradecanoyl-coa  (cytosol)
   Genes: WP_088713098.1

20. PHAPC141
   (R)-3-hydroxy-cis-myristol-7-eoyl-CoA + Medium-chain length Polyhydroxyalkanoate growing. → CoA + C14:1-Medium-chain length Polyhydroxyalkanoate.  (cytosol)
   Genes: WP_088713757.1

21. DPHAPC141
   CoA + C14:1-Medium-chain length Polyhydroxyalkanoate. → (R)-3-hydroxy-cis-myristol-7-eoyl-CoA + Medium-chain length Polyhydroxyalkanoate growing.  (cytosol)

22. PHAPC60
   (R)-Hydroxyhexanoyl-CoA + Medium-chain length Polyhydroxyalkanoate growing. → CoA + C6:0-Medium-chain length Polyhydroxyalkanoate  (cytosol)
   Genes: WP_088713757.1

23. DPHAPC60
   CoA + C6:0-Medium-chain length Polyhydroxyalkanoate → (R)-Hydroxyhexanoyl-CoA + Medium-chain length Polyhydroxyalkanoate growing.  (cytosol)

24. 3R  3 Hydroxyacyl CoANADP oxidoreductase, EC 1.1.1.36
   3-Oxohexanoyl-CoA + H+ + NADPH ⇌ NADP+ + (R)-Hydroxyhexanoyl-CoA  (cytosol)
   Genes: WP_088713098.1

Genes: WP_088713757.1, WP_088713098.1

Subsystem: PHAs Metabolism